MapMan bin: Nucleotide metabolism > purines > ribonucleotide (RN) anabolism > aminoimidazole RN carboxylase
Species: Oryza sativa ssp. indica
Database: MapMan bin assignment (PLAZA 5.0)
Identifier: 6.1.1.6
Parent bin: Nucleotide metabolism > purines > ribonucleotide (RN) anabolism

Genes assigned to this bin (1):
- OsR498G0100350300.01
